One subsystem of EMBL GEMs Sphingomonas phyllosphaerae FA2, a genome-scale metabolic model of Sphingomonas phyllosphaerae FA2: 7 reactions and 7 genes.
The model file names no subsystems; reactions are grouped by the subsystem or pathway that their identifiers have in BiGG, VMH, KEGG or MetaCyc, so a group may be only a fragment of its pathway.

reaction | equation | compartment | EC | gene rule | PMID
Acetyl-CoA synthetase | Acetate + ATP + Coenzyme A => Acetyl-CoA + AMP + Diphosphate | cytosol | 6.2.1.1 | WP_028966691.1 | -
Aldose reductase (acetol) | Acetol + H+ + Nicotinamide adenine dinucleotide phosphate - reduced => (S)-Propane-1,2-diol + Nicotinamide adenine dinucleotide phosphate | cytosol | - | - | -
D-Lactaldehyde NAD+ oxidoreductase (glutathione-formylating) | Reduced glutathione + D-Lactaldehyde + Nicotinamide adenine dinucleotide <=> H+ + (R)-S-Lactoylglutathione + Nicotinamide adenine dinucleotide - reduced | cytosol | - | WP_028965525.1 or WP_028966714.1 | -
Oxaloacetate decarboxylase | H+ + Oxaloacetate => CO2 + Pyruvate | cytosol | 4.1.1.3 | WP_037488964.1 | -
Pyruvate flavodoxin oxidoreductase | Coenzyme A + H+ + Pyruvate + Flavodoxin (oxidized) - obsolete => Acetyl-CoA + CO2 + Flavodoxin (reduced) - obsolete | cytosol | 1.2.7.-, 1.2.7.1 | WP_028965807.1 and WP_028967966.1 | -
Alcohol dehydrogenase  reverse rxn  acetaldehyde   ethanol | Acetaldehyde + H+ + Nicotinamide adenine dinucleotide - reduced => Ethanol + Nicotinamide adenine dinucleotide | cytosol | 1.1.1.71 | WP_028966430.1 | -
Alcohol dehydrogenase (ethanol) | Ethanol + Nicotinamide adenine dinucleotide <=> Acetaldehyde + H+ + Nicotinamide adenine dinucleotide - reduced | cytosol | 1.1.1.71 | WP_028966430.1 or WP_028966714.1 | -

Genes: WP_028966691.1, WP_028966430.1, WP_028966714.1, WP_028965525.1, WP_037488964.1, WP_028965807.1, WP_028967966.1

Subsystem: Pyruvate metabolism